# Fatty acid biosynthesis - Acidihalobacter ferrooxydans
KEGG pathway afy00061
Organism: Acidihalobacter ferrooxydans (Prokaryotes > Bacteria > other Gammaproteobacteria > Acidihalobacter)
Genes are placed on KEGG's reference pathway by orthology. The organism may not use every step.
Class: Metabolism > Lipid metabolism

Fatty acid biosynthesis, elongation (module M00083, complete in this genome):
1. Acetyl-[acyl-carrier protein] + Malonyl-[acyl-carrier protein] => Acetoacetyl-[acp]. Acetyl-[acyl-carrier protein] + Malonyl-[acyl-carrier protein] <=> Acetoacetyl-[acp] + CO2 + Acyl-carrier protein (R04355, EC 2.3.1.179, 2.3.1.41). Catalysed by 3-oxoacyl-[acyl-carrier-protein] synthase I: BW247_02185, BW247_02225; 3-oxoacyl-[acyl-carrier-protein] synthase II: BW247_11580, BW247_13440.
2. Acetoacetyl-[acp] <=> (3R)-3-Hydroxybutanoyl-[acyl-carrier protein]. (3R)-3-Hydroxybutanoyl-[acyl-carrier protein] + NADP+ <=> Acetoacetyl-[acp] + NADPH + H+ (R04533, EC 1.1.1.100). Catalysed by 3-oxoacyl-[acyl-carrier protein] reductase: BW247_02450, fabG (BW247_11590).
3. (3R)-3-Hydroxybutanoyl-[acyl-carrier protein] <=> But-2-enoyl-[acyl-carrier protein]. (3R)-3-Hydroxybutanoyl-[acyl-carrier protein] <=> But-2-enoyl-[acyl-carrier protein] + H2O (R04428, EC 4.2.1.59). Catalysed by 3-hydroxyacyl-[acyl-carrier protein] dehydratase / trans-2-decenoyl-[acyl-carrier protein] isomerase: BW247_11235; 3-hydroxyacyl-[acyl-carrier-protein] dehydratase: BW247_09100.
4. But-2-enoyl-[acyl-carrier protein] <=> Butyryl-[acp]. Butyryl-[acp] + NAD+ <=> But-2-enoyl-[acyl-carrier protein] + NADH + H+ (R04429, EC 1.3.1.9). Catalysed by enoyl-[acyl-carrier protein] reductase / trans-2-enoyl-CoA reductase (NAD+): BW247_09025.
5. Butyryl-[acp] + Malonyl-[acyl-carrier protein] => 3-Oxohexanoyl-[acp]. Butyryl-[acp] + Malonyl-[acyl-carrier protein] <=> 3-Oxohexanoyl-[acp] + CO2 + Acyl-carrier protein (R04952, EC 2.3.1.179, 2.3.1.41). Catalysed by 3-oxoacyl-[acyl-carrier-protein] synthase I: BW247_02185, BW247_02225; 3-oxoacyl-[acyl-carrier-protein] synthase II: BW247_11580, BW247_13440.
6. 3-Oxohexanoyl-[acp] <=> (3R)-3-Hydroxyhexanoyl-[acyl-carrier protein]. (3R)-3-Hydroxyhexanoyl-[acyl-carrier protein] + NADP+ <=> 3-Oxohexanoyl-[acp] + NADPH + H+ (R04953, EC 1.1.1.100). Catalysed by 3-oxoacyl-[acyl-carrier protein] reductase: BW247_02450, fabG.
7. (3R)-3-Hydroxyhexanoyl-[acyl-carrier protein] <=> trans-Hex-2-enoyl-[acp]. (3R)-3-Hydroxyhexanoyl-[acyl-carrier protein] <=> trans-Hex-2-enoyl-[acp] + H2O (R04954, EC 4.2.1.59). Catalysed by 3-hydroxyacyl-[acyl-carrier protein] dehydratase / trans-2-decenoyl-[acyl-carrier protein] isomerase: BW247_11235; 3-hydroxyacyl-[acyl-carrier-protein] dehydratase: BW247_09100.
8. trans-Hex-2-enoyl-[acp] <=> Hexanoyl-[acp]. Hexanoyl-[acp] + NAD+ <=> trans-Hex-2-enoyl-[acp] + NADH + H+ (R04955, EC 1.3.1.9). Catalysed by enoyl-[acyl-carrier protein] reductase / trans-2-enoyl-CoA reductase (NAD+): BW247_09025.
9. Hexanoyl-[acp] + Malonyl-[acyl-carrier protein] => 3-Oxooctanoyl-[acp]. Hexanoyl-[acp] + Malonyl-[acyl-carrier protein] <=> 3-Oxooctanoyl-[acp] + CO2 + Acyl-carrier protein (R04957, EC 2.3.1.179, 2.3.1.41). Catalysed by 3-oxoacyl-[acyl-carrier-protein] synthase I: BW247_02185, BW247_02225; 3-oxoacyl-[acyl-carrier-protein] synthase II: BW247_11580, BW247_13440.
10. 3-Oxooctanoyl-[acp] <=> (3R)-3-Hydroxyoctanoyl-[acyl-carrier protein]. (3R)-3-Hydroxyoctanoyl-[acyl-carrier protein] + NADP+ <=> 3-Oxooctanoyl-[acp] + NADPH + H+ (R04536, EC 1.1.1.100). Catalysed by 3-oxoacyl-[acyl-carrier protein] reductase: BW247_02450, fabG.
11. (3R)-3-Hydroxyoctanoyl-[acyl-carrier protein] <=> trans-Oct-2-enoyl-[acp]. (3R)-3-Hydroxyoctanoyl-[acyl-carrier protein] <=> trans-Oct-2-enoyl-[acp] + H2O (R04537, EC 4.2.1.59). Catalysed by 3-hydroxyacyl-[acyl-carrier protein] dehydratase / trans-2-decenoyl-[acyl-carrier protein] isomerase: BW247_11235; 3-hydroxyacyl-[acyl-carrier-protein] dehydratase: BW247_09100.
12. trans-Oct-2-enoyl-[acp] <=> Octanoyl-[acp]. Octanoyl-[acp] + NAD+ <=> trans-Oct-2-enoyl-[acp] + NADH + H+ (R04958, EC 1.3.1.9). Catalysed by enoyl-[acyl-carrier protein] reductase / trans-2-enoyl-CoA reductase (NAD+): BW247_09025.
13. Octanoyl-[acp] + Malonyl-[acyl-carrier protein] => 3-Oxodecanoyl-[acp]. Octanoyl-[acp] + Malonyl-[acyl-carrier protein] <=> 3-Oxodecanoyl-[acp] + CO2 + Acyl-carrier protein (R04960, EC 2.3.1.179, 2.3.1.41). Catalysed by 3-oxoacyl-[acyl-carrier-protein] synthase I: BW247_02185, BW247_02225; 3-oxoacyl-[acyl-carrier-protein] synthase II: BW247_11580, BW247_13440.
14. 3-Oxodecanoyl-[acp] <=> (3R)-3-Hydroxydecanoyl-[acyl-carrier protein]. (3R)-3-Hydroxydecanoyl-[acyl-carrier protein] + NADP+ <=> 3-Oxodecanoyl-[acp] + NADPH (R04534, EC 1.1.1.100). Catalysed by 3-oxoacyl-[acyl-carrier protein] reductase: BW247_02450, fabG.
15. (3R)-3-Hydroxydecanoyl-[acyl-carrier protein] <=> trans-Dec-2-enoyl-[acp]. (3R)-3-Hydroxydecanoyl-[acyl-carrier protein] <=> trans-Dec-2-enoyl-[acp] + H2O (R04535, EC 4.2.1.59). Catalysed by 3-hydroxyacyl-[acyl-carrier protein] dehydratase / trans-2-decenoyl-[acyl-carrier protein] isomerase: BW247_11235; 3-hydroxyacyl-[acyl-carrier-protein] dehydratase: BW247_09100.
16. trans-Dec-2-enoyl-[acp] <=> Decanoyl-[acp]. Decanoyl-[acp] + NAD+ <=> trans-Dec-2-enoyl-[acp] + NADH + H+ (R04961, EC 1.3.1.9). Catalysed by enoyl-[acyl-carrier protein] reductase / trans-2-enoyl-CoA reductase (NAD+): BW247_09025.
17. Decanoyl-[acp] + Malonyl-[acyl-carrier protein] => 3-Oxododecanoyl-[acp]. Decanoyl-[acp] + Malonyl-[acyl-carrier protein] <=> 3-Oxododecanoyl-[acp] + CO2 + Acyl-carrier protein (R04963, EC 2.3.1.179, 2.3.1.41). Catalysed by 3-oxoacyl-[acyl-carrier-protein] synthase I: BW247_02185, BW247_02225; 3-oxoacyl-[acyl-carrier-protein] synthase II: BW247_11580, BW247_13440.
18. 3-Oxododecanoyl-[acp] <=> (3R)-3-Hydroxydodecanoyl-[acyl-carrier protein]. (3R)-3-Hydroxydodecanoyl-[acyl-carrier protein] + NADP+ <=> 3-Oxododecanoyl-[acp] + NADPH + H+ (R04964, EC 1.1.1.100). Catalysed by 3-oxoacyl-[acyl-carrier protein] reductase: BW247_02450, fabG.
19. (3R)-3-Hydroxydodecanoyl-[acyl-carrier protein] <=> trans-Dodec-2-enoyl-[acp]. (3R)-3-Hydroxydodecanoyl-[acyl-carrier protein] <=> trans-Dodec-2-enoyl-[acp] + H2O (R04965, EC 4.2.1.59). Catalysed by 3-hydroxyacyl-[acyl-carrier protein] dehydratase / trans-2-decenoyl-[acyl-carrier protein] isomerase: BW247_11235; 3-hydroxyacyl-[acyl-carrier-protein] dehydratase: BW247_09100.
20. trans-Dodec-2-enoyl-[acp] <=> Dodecanoyl-[acyl-carrier protein]. Dodecanoyl-[acyl-carrier protein] + NAD+ <=> trans-Dodec-2-enoyl-[acp] + NADH + H+ (R04724, EC 1.3.1.9). Catalysed by enoyl-[acyl-carrier protein] reductase / trans-2-enoyl-CoA reductase (NAD+): BW247_09025.
21. Dodecanoyl-[acyl-carrier protein] + Malonyl-[acyl-carrier protein] => 3-Oxotetradecanoyl-[acp]. Dodecanoyl-[acyl-carrier protein] + Malonyl-[acyl-carrier protein] <=> 3-Oxotetradecanoyl-[acp] + CO2 + Acyl-carrier protein (R04726, EC 2.3.1.179, 2.3.1.41). Catalysed by 3-oxoacyl-[acyl-carrier-protein] synthase I: BW247_02185, BW247_02225; 3-oxoacyl-[acyl-carrier-protein] synthase II: BW247_11580, BW247_13440.
22. 3-Oxotetradecanoyl-[acp] <=> (3R)-3-Hydroxytetradecanoyl-[acyl-carrier protein]. (3R)-3-Hydroxytetradecanoyl-[acyl-carrier protein] + NADP+ <=> 3-Oxotetradecanoyl-[acp] + NADPH + H+ (R04566, EC 1.1.1.100). Catalysed by 3-oxoacyl-[acyl-carrier protein] reductase: BW247_02450, fabG.
23. (3R)-3-Hydroxytetradecanoyl-[acyl-carrier protein] <=> trans-Tetradec-2-enoyl-[acp]. (3R)-3-Hydroxytetradecanoyl-[acyl-carrier protein] <=> trans-Tetradec-2-enoyl-[acp] + H2O (R04568, EC 4.2.1.59). Catalysed by 3-hydroxyacyl-[acyl-carrier protein] dehydratase / trans-2-decenoyl-[acyl-carrier protein] isomerase: BW247_11235; 3-hydroxyacyl-[acyl-carrier-protein] dehydratase: BW247_09100.
24. trans-Tetradec-2-enoyl-[acp] <=> Tetradecanoyl-[acp]. Tetradecanoyl-[acp] + NAD+ <=> trans-Tetradec-2-enoyl-[acp] + NADH + H+ (R04966, EC 1.3.1.9). Catalysed by enoyl-[acyl-carrier protein] reductase / trans-2-enoyl-CoA reductase (NAD+): BW247_09025.
25. Tetradecanoyl-[acp] + Malonyl-[acyl-carrier protein] => 3-Oxohexadecanoyl-[acp]. Tetradecanoyl-[acp] + Malonyl-[acyl-carrier protein] <=> 3-Oxohexadecanoyl-[acp] + CO2 + Acyl-carrier protein (R04968, EC 2.3.1.179, 2.3.1.41). Catalysed by 3-oxoacyl-[acyl-carrier-protein] synthase I: BW247_02185, BW247_02225; 3-oxoacyl-[acyl-carrier-protein] synthase II: BW247_11580, BW247_13440.
26. 3-Oxohexadecanoyl-[acp] <=> (3R)-3-Hydroxypalmitoyl-[acyl-carrier protein]. (3R)-3-Hydroxypalmitoyl-[acyl-carrier protein] + NADP+ <=> 3-Oxohexadecanoyl-[acp] + NADPH + H+ (R04543, EC 1.1.1.100). Catalysed by 3-oxoacyl-[acyl-carrier protein] reductase: BW247_02450, fabG.
27. (3R)-3-Hydroxypalmitoyl-[acyl-carrier protein] <=> trans-Hexadec-2-enoyl-[acp]. (3R)-3-Hydroxypalmitoyl-[acyl-carrier protein] <=> trans-Hexadec-2-enoyl-[acp] + H2O (R04544, EC 4.2.1.59). Catalysed by 3-hydroxyacyl-[acyl-carrier protein] dehydratase / trans-2-decenoyl-[acyl-carrier protein] isomerase: BW247_11235; 3-hydroxyacyl-[acyl-carrier-protein] dehydratase: BW247_09100.
28. trans-Hexadec-2-enoyl-[acp] <=> Hexadecanoyl-[acp]. Hexadecanoyl-[acp] + NAD+ <=> trans-Hexadec-2-enoyl-[acp] + NADH + H+ (R04969, EC 1.3.1.9). Catalysed by enoyl-[acyl-carrier protein] reductase / trans-2-enoyl-CoA reductase (NAD+): BW247_09025.

Fatty acid biosynthesis, initiation (module M00082, complete in this genome):
1. Acetyl-CoA <=> Malonyl-CoA. ATP + Acetyl-CoA + HCO3- <=> ADP + Orthophosphate + Malonyl-CoA (R00742, EC 6.4.1.2). Catalysed by acetyl-CoA carboxylase, biotin carboxylase subunit: BW247_13850; acetyl-CoA carboxylase carboxyl transferase subunit alpha: BW247_09525; acetyl-CoA carboxylase carboxyl transferase subunit beta: BW247_07460; acetyl-CoA carboxylase biotin carboxyl carrier protein: BW247_13845.
2. Malonyl-CoA => Malonyl-[acyl-carrier protein]. Malonyl-CoA + Acyl-carrier protein <=> CoA + Malonyl-[acyl-carrier protein] (R01626, EC 2.3.1.39). Catalysed by [acyl-carrier-protein] S-malonyltransferase: BW247_11595.
3. From the substrate of step 1: Acetyl-CoA => Acetyl-[acyl-carrier protein]. Reaction R01624. No gene is listed for this step.
4. Acetyl-[acyl-carrier protein] + Malonyl-[acyl-carrier protein] => Acetoacetyl-[acp]. Reaction R04355 (BW247_02185, BW247_02225, BW247_11580, BW247_13440), as in step 1 of module M00083.
- Alternative to steps 3-4: Acetyl-CoA + Malonyl-[acyl-carrier protein] => Acetoacetyl-[acp]. Acetyl-CoA + Malonyl-[acyl-carrier protein] <=> Acetoacetyl-[acp] + CoA + CO2 (R10707, EC 2.3.1.180). Catalysed by 3-oxoacyl-[acyl-carrier-protein] synthase III: BW247_02160, BW247_05775.

Further reactions:
- Hexadecanoic acid => Palmitoyl-CoA. ATP + Hexadecanoic acid + CoA <=> AMP + Palmitoyl-CoA + Diphosphate (R01280, EC 6.2.1.3). Catalysed by long-chain-fatty-acid---CoA ligase: BW247_02795, BW247_03025.
- Acyl-[acyl-carrier protein] + Malonyl-[acyl-carrier protein] => 3-Oxoacyl-[acyl-carrier protein]. Acyl-[acyl-carrier protein] + Malonyl-[acyl-carrier protein] <=> 3-Oxoacyl-[acyl-carrier protein] + CO2 + Acyl-carrier protein (R02768, EC 2.3.1.179, 2.3.1.41). Catalysed by 3-oxoacyl-[acyl-carrier-protein] synthase I: BW247_02185, BW247_02225; 3-oxoacyl-[acyl-carrier-protein] synthase II: BW247_11580, BW247_13440.
- 3-Oxoacyl-[acyl-carrier protein] <=> (3R)-3-Hydroxyacyl-[acyl-carrier protein]. (3R)-3-Hydroxyacyl-[acyl-carrier protein] + NADP+ <=> 3-Oxoacyl-[acyl-carrier protein] + NADPH + H+ (R02767, EC 1.1.1.100). Catalysed by 3-oxoacyl-[acyl-carrier protein] reductase: BW247_02450, fabG.
- (3R)-3-Hydroxyacyl-[acyl-carrier protein] <=> trans-2,3-Dehydroacyl-[acyl-carrier protein]. (3R)-3-Hydroxyacyl-[acyl-carrier protein] <=> trans-2,3-Dehydroacyl-[acyl-carrier protein] + H2O (R10208, EC 4.2.1.59). Catalysed by 3-hydroxyacyl-[acyl-carrier protein] dehydratase / trans-2-decenoyl-[acyl-carrier protein] isomerase: BW247_11235; 3-hydroxyacyl-[acyl-carrier-protein] dehydratase: BW247_09100.
- trans-2,3-Dehydroacyl-[acyl-carrier protein] <=> Acyl-[acyl-carrier protein]. Acyl-[acyl-carrier protein] + NAD+ <=> trans-2,3-Dehydroacyl-[acyl-carrier protein] + NADH + H+ (R01403, EC 1.3.1.9). Catalysed by enoyl-[acyl-carrier protein] reductase / trans-2-enoyl-CoA reductase (NAD+): BW247_09025.
- Hexadecanoyl-[acp] + Malonyl-[acyl-carrier protein] => 3-Oxostearoyl-[acp]. Hexadecanoyl-[acp] + Malonyl-[acyl-carrier protein] <=> 3-Oxostearoyl-[acp] + Acyl-carrier protein + CO2 (R07762, EC 2.3.1.179, 2.3.1.41). Catalysed by 3-oxoacyl-[acyl-carrier-protein] synthase I: BW247_02185, BW247_02225; 3-oxoacyl-[acyl-carrier-protein] synthase II: BW247_11580, BW247_13440.
- 3-Oxostearoyl-[acp] <=> (3R)-3-Hydroxyoctadecanoyl-[acyl-carrier protein]. 3-Oxostearoyl-[acp] + NADPH + H+ <=> (3R)-3-Hydroxyoctadecanoyl-[acyl-carrier protein] + NADP+ (R07763, EC 1.1.1.100). Catalysed by 3-oxoacyl-[acyl-carrier protein] reductase: BW247_02450, fabG.
- (3R)-3-Hydroxyoctadecanoyl-[acyl-carrier protein] <=> (2E)-Octadecenoyl-[acp]. (3R)-3-Hydroxyoctadecanoyl-[acyl-carrier protein] <=> (2E)-Octadecenoyl-[acp] + H2O (R07764, EC 2.3.1.-, 4.2.1.-). Catalysed by 3-hydroxyacyl-[acyl-carrier-protein] dehydratase: BW247_09100.
- trans-Dec-2-enoyl-[acp] <=> cis-Dec-3-enoyl-[acp] (R07639, EC 5.3.3.14). Catalysed by 3-hydroxyacyl-[acyl-carrier protein] dehydratase / trans-2-decenoyl-[acyl-carrier protein] isomerase: BW247_11235.
- Long-chain fatty acid => Long-chain acyl-CoA. ATP + Long-chain fatty acid + CoA <=> AMP + Diphosphate + Long-chain acyl-CoA (R00390, EC 6.2.1.3). Catalysed by long-chain-fatty-acid---CoA ligase: BW247_02795, BW247_03025.

Other genes on the map:
- BW247_02145: acyl carrier protein [K02078]
- BW247_02190: acyl carrier protein [K02078]
- BW247_11585: acyl carrier protein [K02078]

Modules complete in this genome:
- beta-Oxidation, acyl-CoA synthesis (M00086)
- Fatty acid biosynthesis, initiation (M00082)
- Fatty acid biosynthesis, elongation (M00083)
